Carbohydrate-active enzymes of one genome, by CAZy family (JGI protein ids).
Glycoside Hydrolases (GH) in 174 proteins; GlycosylTransferases (GT) in 69 proteins; Polysaccharide Lyases (PL) in 22 proteins; Carbohydrate Esterases (CE) in 22 proteins; Auxiliary Activitys (AA) in 54 proteins; Carbohydrate-Binding Modules (CBM) in 45 proteins

GH1 (3): 818410; 817518; 830149
GH2 (4): 238319; 830145; 827564; 853649
GH3 (11): 787524; 721166; 806359; 718893; 806364; 900546; 876979; 835607; 843712; 872727; 895360
GH3+CBM1 (1): 895856
GH5 (13): 827795; 798950; 796675; 856995; 594413; 727395; 806819; 730406; 853069; 828248; 507199; 847156; 796391
GH6 (2): 762121; 803573
GH7 (2): 880995; 905653
GH10 (1): 259099
GH12 (1): 390552
GH13 (4): 367930; 843157; 743297; 865968
GH13+GH133 (1): 712317
GH15 (2): 788114; 871177
GH16 (9): 807657; 709779; 911827; 708305; 223857; 838998; 871889; 434245; 732356
GH17 (7): 768731; 805289; 896746; 445818; 797461; 824445; 914642
GH18 (3): 717998; 610892; 728450
GH20 (2): 808332; 790224
GH27 (4): 759795; 726437; 790775; 797793
GH27+CBMnc (1): 827626
GH28 (5): 813261; 861917; 714534; 715069; 716269
GH31 (9): 763851; 793363; 787741; 818455; 768234; 125780; 860838; 800954; 367246
GH32 (1): 821724
GH35 (4): 62020; 790486; 783493; 852587
GH36 (2): 800511; 867361
GH37 (1): 568170
GH38 (1): 825973
GH43 (8): 574455; 724140; 603498; 820679; 96517; 828725; 603569; 847469
GH43+CBM35 (2): 333696; 880260
GH43+CBM91 (2): 822786; 914784
GH45 (1): 834238
GH47 (5): 720998; 795671; 794133; 805131; 833434
GH51 (5): 752910; 707306; 845201; 102786; 707536
GH53 (1): 72234
GH55 (2): 822799; 817955
GH63 (1): 823055
GH65 (1): 773611
GH71 (1): 835745
GH72 (3): 862571; 712548; 707691
GH72+CBM43 (1): 587699
GH74 (1): 54715
GH75 (2): 711606; 865546
GH76 (4): 737256; 259781; 795566; 806703
GH78 (2): 804673; 893955
GH79 (1): 628436
GH81 (1): 706296
GH85 (1): 802330
GH88 (2): 840156; 713835
GH92 (1): 716631
GH93 (1): 803745
GH95 (2): 853807; 904146
GH105 (2): 96661; 813736
GH106 (1): 910040
GH115 (2): 903583; 740891
GH125 (1): 864035
GH128 (1): 783224
GH131+CBM1 (1): 852770
GH132 (2): 865595; 328397
GH152 (1): 733345
GH154 (1): 856443
GHnc (5): 733371; 786272; 847068; 377523; 708693
GT1 (5): 796834; 846803; 818776; 849713; 717524
GT2 (10): 241603; 841767; 626481; 813093; 877865; 485419; 832556; 707580; 829659; 908892
GT3 (1): 723696
GT4 (4): 795955; 785978; 795403; 785967
GT8 (4): 729264; 832981; 814420; 834246
GT15 (5): 802032; 177719; 315348; 816884; 720403
GT20 (3): 600537; 719505; 717285
GT21 (1): 818709
GT22 (4): 866235; 826541; 878690; 818135
GT24 (1): 805749
GT32 (2): 196384; 840102
GT33 (1): 803208
GT34 (3): 76785; 870308; 829483
GT35 (1): 782422
GT39 (3): 474780; 865522; 810618
GT41 (1): 22754
GT48 (1): 717379
GT50 (1): 881906
GT57 (2): 797281; 810598
GT58 (1): 317200
GT59 (1): 809548
GT62 (3): 890194; 706492; 711080
GT66 (1): 722656
GT69 (2): 811591; 880364
GT76 (1): 795850
GT90 (3): 721375; 783266; 160230
GTnc (4): 797852; 787520; 820489; 724497
PL1 (10): 836252; 872281; 868895; 868896; 830603; 752979; 858494; 793643; 712638; 876486
PL3 (4): 18510; 856071; 808262; 795029
PL4 (6): 872690; 841751; 813368; 804099; 850947; 35933
PL42 (1): 867819
CE1 (1): 724586
CE3 (1): 718940
CE4 (1): 850195
CE5 (6): 461419; 883680; 787162; 739829; 765108; 897347
CE8 (2): 791890; 889117
CE12 (2): 802132; 786737
CE16 (2): 799089; 544238
AA1 (4): 789778; 818835; 30924; 236282
AA2 (1): 719522
AA3 (6): 791798; 724494; 808583; 839355; 863731; 821836
AA6 (1): 807019
AA7 (1): 831049
AA8+AA3+CBM1 (2): 889216; 842676
AA9 (19): 716832; 431899; 786489; 238256; 871494; 891226; 731705; 763921; 715811; 796376; 716458; 817756; 793797; 799833; 809695; 816475; 707165; 457835; 859743
AA9+CBM1 (4): 791804; 836452; 825359; 786897
AA11 (8): 799915; 898694; 702729; 176328; 814758; 741759; 910479; 709956
AA12 (1): 815198
AA14 (2): 492246; 733738
AA16 (1): 802816
AAnc (1): 121324
CBM1 (2): 904297; 735190
CBM1+CE12 (1): 769692
CBM1+CE16 (1): 814861
CBM1+GH10 (2): 858669; 810047
CBM1+GH27 (1): 824014
CBM1+GH5 (2): 545925; 746525
CBM1+GH6 (1): 54736
CBM1+PL1 (1): 877473
CBM13 (1): 884032
CBM18+CBM18+CBM18 (1): 802142
CBM18+CBM18+CBM18+CBM18+AA5 (1): 518475
CBM18+CBM18+CBM18+CE4 (1): 826370
CBM18+CBM18+CE4 (1): 864286
CBM18+CE4 (3): 688730; 804136; 790772
CBM18+GH16 (1): 710119
CBM18+GH18 (1): 722732
CBM21 (2): 851777; 828929
CBM21+GH13 (1): 458389
CBM35+GH26+CBM1 (1): 836212
CBM48 (2): 156453; 803851
CBM48+GH13 (1): 717907
CBM50 (1): 720627
CBM52+CBM52 (1): 801824

This is Morchella crassipes M84 v1.0 (Morcra1).